Pathway: Ascorbate and aldarate metabolism - Treponema rectale
KEGG pathway trc00053
Organism: Treponema rectale (Prokaryotes > Bacteria > Spirochaetota > Treponema)
Genes are placed on KEGG's reference pathway by orthology. The organism may not use every step.
Class: Metabolism > Carbohydrate metabolism

[UDP-GlcA/GalA biosynthesis, UDP-Glc => UDP-GlcA => UDP-GalA (module M00999, complete in this genome)]
1) UDP-glucose => UDP-glucuronate. UDP-glucose + H2O + 2 NAD+ <=> UDP-glucuronate + 2 NADH + 2 H+ (R00286, EC 1.1.1.22). Catalysed by UDPglucose 6-dehydrogenase: DYE49_02405, DYE49_05310.
2) UDP-glucuronate <=> UDP-D-galacturonate (R01385, EC 5.1.3.6). Catalysed by UDP-glucuronate 4-epimerase: DYE49_02410.

[Further reactions]
L-Ribulose 5-phosphate <=> D-Xylulose 5-phosphate (R05850, EC 5.1.3.4). Catalysed by L-ribulose-5-phosphate 4-epimerase: DYE49_09160.

[Modules complete in this genome]
UDP-GlcA/GalA biosynthesis, UDP-Glc => UDP-GlcA => UDP-GalA (M00999)
